Tetrahydrofolate biosynthesis in Staphylococcus aureus subsp. aureus USA300

Class: Cofactor biosynthesis. Proteins placed by automatic annotation (unreviewed entries).

Sub-pathway: 2-amino-4-hydroxy-6-hydroxymethyl-7,8-dihydropteridine diphosphate from 7,8-dihydroneopterin triphosphate
Step 3 of 4: dihydroneopterin aldolase (EC 4.1.2.25); 7,8-dihydroneopterin epimerase (EC 5.1.99.8). Genes: folB (SAUSA300_0493, A0A0H2XEF4)
  7,8-dihydroneopterin = 6-hydroxymethyl-7,8-dihydropterin + glycolaldehyde [RHEA:10540]
  7,8-dihydroneopterin = 7,8-dihydromonapterin [RHEA:45328]
Step 4 of 4: 2-amino-4-hydroxy-6-hydroxymethyldihydropteridine diphosphokinase (EC 2.7.6.3). Genes: folK (SAUSA300_0494, A0A0H2XIX7)
  6-hydroxymethyl-7,8-dihydropterin + ATP = (7,8-dihydropterin-6-yl)methyl diphosphate + AMP + H(+) [RHEA:11412]

Sub-pathway: 7,8-dihydrofolate from 2-amino-4-hydroxy-6-hydroxymethyl-7,8-dihydropteridine diphosphate and 4-aminobenzoate
Step 1 of 2: dihydropteroate synthase (EC 2.5.1.15). Genes: folP (SAUSA300_0492, A0A0H2XK99)
  (7,8-dihydropterin-6-yl)methyl diphosphate + 4-aminobenzoate = 7,8-dihydropteroate + diphosphate [RHEA:19949]

Sub-pathway: 5,6,7,8-tetrahydrofolate from 7,8-dihydrofolate
Step 1 of 1: dihydrofolate reductase (EC 1.5.1.3). Genes: folA (SAUSA300_1319, A0A0H2XHU9)
  (6S)-5,6,7,8-tetrahydrofolate + NADP(+) = 7,8-dihydrofolate + NADPH + H(+) [RHEA:15009]
